# Nonribosomal peptide structures - Phaeobacter inhibens DSM 17395
KEGG pathway pga01054
Organism: Phaeobacter inhibens DSM 17395 (Prokaryotes > Bacteria > Alphaproteobacteria > Phaeobacter)
The steps and any description are KEGG's general ones. This genome's genes are matched to them by orthology.
Class: Metabolism > Metabolism of terpenoids and polyketides

Genes
PGA1_c25500: putative amino acid racemase [K01779; EC 5.1.1.13]
PGA1_c33730: putative aspartate racemase [K01779; EC 5.1.1.13]
